Pathway: Apoptosis - multiple species - Leuresthes tenuis (California grunion)
KEGG pathway ltu04215
Organism: Leuresthes tenuis (California grunion) (Eukaryotes > Animals > Fishes > other Teleostei)
The steps and any description are KEGG's general ones. This genome's genes are matched to them by orthology.
Only part of this genome's gene assignments is listed here.
Class: Cellular Processes > Cell growth and death

Apoptosis is an evolutionarily conserved process used by multicellular organisms to developmentally regulate cell number or to eliminate cells that are potentially detrimental to the organism. The major players are caspases, caspase inhibitors, members of the Bcl-2 family of pro- and anti-apoptotic proteins and adaptors of the Ced-4/APAF-1 type. Mammals, by comparison with Caenorhabditis and Drosophila, exhibit highly complex extrinsic and intrinsic pathways for apoptosis induction. However, recent analyses of whole genome sequences from cnidarians (e.g. Hydra) suggest that the caspase and Bcl-2 families were already highly complex in cnidarians and that Caenorhabditis and Drosophila lost many of the genes involved in apoptosis.

Interactions and regulation (reference wiring, genes placed by orthology):
  tnfrsf1a activates fadd.
  fadd activates casp10/140269341 [CASP8].
  casp10/140269341 [CASP8] activates casp7/140277006 [CASP7].
  bida/bcl2l11/pmaip1 inhibits bcl2b group (bcl2b, bcl2l1, 140284965 [BCL2], 140303845 [BCL2L1]).
  bcl2b group inhibits baxa/140302258 [BAX].
  140270799 [HTRA2] inhibits birc2/xiap.
  birc2/xiap inhibits casp9, casp7/140277006 [CASP7] and casp3a/casp3b.
  casp9 activates casp7/140277006 [CASP7] and casp3a/casp3b.
  septin4b/140280290 [SEPT4] inhibits birc2/xiap.
  apaf1 activates casp9.
  mapk10 group (mapk10, mapk8b, mapk8a, mapk9) indirectly activates apaf1.
  birc7 inhibits casp7/140277006 [CASP7].
  ngfra/ngfrb/nradd activates fadd.

Genes:
  apaf1 (140282915): apoptotic protease-activating factor [K02084]
  baxa (140273331): apoptosis regulator BAX [K02159]
  140302258: apoptosis regulator BAX [K02159]
  bcl2b (140269290): apoptosis regulator Bcl-2 [K02161]
  140284965: apoptosis regulator Bcl-2 [K02161]
  casp3a (140305836): caspase 3 [K02187; EC 3.4.22.56]
  casp3b (140318426): caspase 3 [K02187; EC 3.4.22.56]
  fadd (140302261): FAS-associated death domain protein [K02373]
  ngfra (140273583): tumor necrosis factor receptor superfamily member 16 [K02583]
  ngfrb (140278415): tumor necrosis factor receptor superfamily member 16 [K02583]
  nradd (140316514): tumor necrosis factor receptor superfamily member 16 [K02583]
  tnfrsf1a (140316263): tumor necrosis factor receptor superfamily member 1A [K03158]
  140277006: caspase 7 [K04397; EC 3.4.22.60]
  casp7 (140278732): caspase 7 [K04397; EC 3.4.22.60]
  140269341: caspase 8 [K04398; EC 3.4.22.61]
  casp10 (140319210): caspase 8 [K04398; EC 3.4.22.61]
  casp9 (140271413): caspase 9 [K04399; EC 3.4.22.62]
  mapk10 (140276875): mitogen-activated protein kinase 8/9/10 (c-Jun N-terminal kinase) [K04440; EC 2.7.11.24]
  mapk8b (140277983): mitogen-activated protein kinase 8/9/10 (c-Jun N-terminal kinase) [K04440; EC 2.7.11.24]
  mapk8a (140313089): mitogen-activated protein kinase 8/9/10 (c-Jun N-terminal kinase) [K04440; EC 2.7.11.24]
  mapk9 (140318150): mitogen-activated protein kinase 8/9/10 (c-Jun N-terminal kinase) [K04440; EC 2.7.11.24]
  bcl2l1 (140271428): Bcl-2-like 1 (apoptosis regulator Bcl-X) [K04570]
  140303845: Bcl-2-like 1 (apoptosis regulator Bcl-X) [K04570]
  xiap (140318318): E3 ubiquitin-protein ligase XIAP [K04725; EC 2.3.2.27]
  bida (140306561): BH3 interacting domain death agonist [K04726]
  becn1 (140279016): beclin [K08334]
  140270799: HtrA serine peptidase 2 [K08669; EC 3.4.21.108]
  pmaip1 (140276957): phorbol-12-myristate-13-acetate-induced protein 1 [K10131]
  birc6 (140313463): baculoviral IAP repeat-containing protein 6 (apollon) [K10586; EC 2.3.2.23]
  birc2 (140279566): baculoviral IAP repeat-containing protein 2/3 [K16060]
  birc7 (140271171): baculoviral IAP repeat-containing protein 7/8 [K16061]
  bcl2l11 (140312821): Bcl-2-like protein 11 [K16341]
  140280290: septin 4 [K16943]
  septin4b (140314350): septin 4 [K16943]
